DTDP-L-rhamnose biosynthesis in Enterocloster lavalensis

Class: Carbohydrate biosynthesis. Proteins placed by automatic annotation (unreviewed entries).

Member: dTDP-4-dehydrorhamnose 3,5-epimerase (EC 5.1.3.13). Genes: SAMN05216313_14221 (A0A1I0K1B0)
  dTDP-4-dehydro-6-deoxy-alpha-D-glucose = dTDP-4-dehydro-beta-L-rhamnose [RHEA:16969]
Other members. Genes: SAMN05216313_11193 (A0A1I0GD95), SAMN05216313_1624 (A0A1I0KBY3)
